Organism: Thellungiella parvula
Source: TparvulaCyc enzyme list, placed on PMN pathways by enzyme name (computationally predicted pathway/genome database)

Reaction steps:
1. stachyose + H2O => raffinose + α-D-galactopyranose (EC 3.2.1.22)
   no enzyme is linked to this step in the database
2. raffinose + H2O => α-D-galactopyranose + sucrose (EC 3.2.1)
   no enzyme is linked to this step in the database
3. α-D-galactopyranose + ATP => H+ + α-D-galactose 1-phosphate + ADP (EC 2.7.1.6)
   enzyme: galactokinase, encoded by TP3G05510
   follows step 4
4. H+ + α-D-galactose 1-phosphate + UTP => UDP-α-D-galactose + diphosphate (EC 2.7.7.10, 2.7.7.64)
   enzyme: UDP-galactose pyrophosphorylase, encoded by TP6G26120, TP4G04790
   follows step 5
5. UDP-α-D-galactose <=> UDP-α-D-glucose (EC 5.1.3.2)
   enzyme: UDP-glucose 4-epimerase, encoded by TP7G21890, TP1G11340, TP2G00300, TP2G01390, TP6G06520, TP3G05510
6. UDP-α-D-glucose + α-D-galactose 1-phosphate => UDP-α-D-galactose + α-D-glucopyranose 1-phosphate (EC 2.7.7.12)
   no enzyme is linked to this step in the database
   follows step 3
7. α-D-glucopyranose 1-phosphate + UTP + H+ <=> UDP-α-D-glucose + diphosphate (EC 2.7.7.64, 2.7.7.9)
   no enzyme is linked to this step in the database
   follows step 5, 3

Genes (8): TP3G05510, TP6G26120, TP4G04790, TP7G21890, TP1G11340, TP2G00300, TP2G01390, TP6G06520

Pathway name: stachyose degradation

Identifier: PWY-6527
Pathway class: Sugar Degradation
Evidence in the reference record: computational

Summary (from the reference record of this pathway):
Translocation of raffinose and stachyose is pronounced in members of the Cucurbitaceae family. One of the photosynthetic products in Cucurbitaceae is translocated as raffinose and stachyose [PMID 12943544]. Galactose metabolism in fruits is poorly understood as compared to sucrose metabolism, Cucurbitaceae plants are excellent models to elucidate the various pathways of galactose metabolism, particularly those involved in fruit ripening [PMID 16829585]. This pathway describes the degradation of stachyose and raffinose and recruitment of α-D-galactose into the fruit sink where a series of enzymes phosphorylate them. Free galactose is not present in the sink tissues. The raffinose and stachyose oligosaccharides are first subjected to α-galactosidase activity, which release free galactose into the sink tissue. The pathway begins by the hydrolytic removal of α-D-galactose and is translocated into the fruit sink [PMID 16662141].
